Pathway: C5-Branched dibasic acid metabolism - Piscinibacterium candidicorallinum
KEGG pathway pcaz00660
Organism: Piscinibacterium candidicorallinum (Prokaryotes > Bacteria > Betaproteobacteria > Piscinibacterium)
Genes are placed on KEGG's reference pathway by orthology. The organism may not use every step.
Only part of this genome's gene assignments is listed here.
Class: Metabolism > Carbohydrate metabolism

## Isoleucine biosynthesis, pyruvate => 2-oxobutanoate (module M00535, partly present)
Step 1: Pyruvate => (R)-2-Methylmalate. Reaction R07399.
Step 2: (R)-2-Methylmalate <=> 2-Methylmaleate. (R)-2-Methylmalate <=> 2-Methylmaleate + H2O (R03896, EC 4.2.1.35). Catalysed by 3-isopropylmalate/(R)-2-methylmalate dehydratase large subunit: leuC (ACMDW7_11155); 3-isopropylmalate/(R)-2-methylmalate dehydratase small subunit: leuD (ACMDW7_11150).
Step 3: 2-Methylmaleate <=> D-erythro-3-Methylmalate. 2-Methylmaleate + H2O <=> D-erythro-3-Methylmalate (R03898, EC 4.2.1.35). Catalysed by 3-isopropylmalate/(R)-2-methylmalate dehydratase large subunit: leuC; 3-isopropylmalate/(R)-2-methylmalate dehydratase small subunit: leuD.
Step 4: D-erythro-3-Methylmalate <=> 2-Oxobutanoate. 2-Oxobutanoate + CO2 + NADH + H+ <=> D-erythro-3-Methylmalate + NAD+ (R00994, EC 1.1.1.85). Catalysed by 3-isopropylmalate dehydrogenase: leuB (ACMDW7_11145).

## Further reactions
Pyruvate => (S)-2-Acetolactate. (S)-2-Acetolactate + CO2 <=> 2 Pyruvate (R00226, EC 2.2.1.6). Catalysed by acetolactate synthase I/II/III large subunit: ACMDW7_10785; acetolactate synthase I/III small subunit: ilvN (ACMDW7_10780).
Itaconate <=> Itaconyl-CoA. ATP + Itaconate + CoA <=> ADP + Orthophosphate + Itaconyl-CoA (R02404, EC 6.2.1.5). Catalysed by succinyl-CoA synthetase alpha subunit: sucD (ACMDW7_12170); succinyl-CoA synthetase beta subunit: sucC (ACMDW7_12175).
